NAD de novo biosynthesis I (from aspartate)

Organism: Elaeis guineensis
Source: OilpalmCyc enzyme list, placed on PMN pathways by enzyme name (computationally predicted pathway/genome database)

Identifier: PYRIDNUCSYN-PWY
Synonyms: nicotinamide adenine dinucleotide biosynthesis
Pathway class: NAD Biosynthesis
Evidence in the reference record: experimental

Summary (from the reference record of this pathway):
General background Nicotinamide adenine dinucleotide (NAD) and its phosphorylated derivative, nicotinamide adenine dinucleotide phosphate (NADP) are two of the most important coenzymes in redox reactions in the cell. Generally, NAD is involved in catabolic reactions, while NADP is involved in anabolic reactions. Because of the positive charge on the nitrogen atom in the nicotinamide ring, the oxidized forms of these compounds are often depicted as NAD+ and NADP+, respectively. Most oxidation reactions in cells are accomplished by the removal of hydrogen atoms. In reactions where NAD or NADP participate, two hydrogen atoms are typically removed from the substrate. During the reduction of NAD+ (or NADP+) the molecule acquires two electrons and one proton, while the second proton is released into the medium. Thus a typical reaction involving NAD is in the form: NAD+ + 2H -> NADH + H+ Additional roles for NAD in the cell have been suggested, including involvement in transcriptional regulation, longevity, and age-associated diseases. In yeast, it has been shown that NAD affects longevity and transcriptional silencing through the regulation of the Sir2p family of NAD-dependent deacetylases [PMID 12648681, 14724176]. NAD is synthesized via two major pathway families in both prokaryotic and eukaryotic systems; the de novo pathway, and the salvage pathway. About this pathway As a general rule, most prokaryotes utilize the aspartate de novo pathway, in which the nicotinate moiety of NAD is synthesized from aspartate [PMID 11153263], while in eukaryotes, the de novo pathway starts with tryptophan [PMID 12062417] (NAD de novo biosynthesis II (from tryptophan)). The first attempt to elucidate a procaryotic pathway to NAD was reported by Ortega and Brown in 1960 [PMID 13731310]. They implicated (incorrectly) glycerol and a dicarboxylic acid as precursors in the synthesis of the pyridine ring of NAD in E. coli. Subsequent work by Chandler et al. [PMID 4321550] established that L-aspartate is the dicarboxylic acid precursor. Suzuki et al., in 1973, established that the three carbon precursor is dihydroxyacetone phosphate (DHAP) and not glycerol [PMID 4351074]. In addition, Andreoli et al demonstrated that quinolinate was a key intermediate in this pathway [PMID 14013029]. Eventually it became clear that quinolinate is indeed a precursor, not only in this pathway, but in all known NAD biosynthetic pathways. In plants: In plants current evidence strongly supports the NAD biosynthetic route from L-aspartate. However, the finding of gene homologs encoding enzymes of the early steps in the kynurenine pathway (NAD de novo biosynthesis II (from tryptophan) in the genome sequence of rice (Oryza sativa) does not rule out this pathway in monocotyledones and remains to be further investigated [PMID 16698895] [PMID 14977569]. The genome of the dicotyledonous plant Arabidopsis thaliana contains homologs to all genes that encode enzymatic steps in the corresponding bacterial pathway (this pathway). Many of those homologous sequences are found in cDNA databases [PMID 14593172] which indicates their transcription and functional role as protein encoding genes. The first reaction is the conversion of L-aspartate to iminoaspartate catalyzed by the L-aspartate oxidase (AO). This enzyme has been partially purified from cotton [PMID 6338879]. The cDNA has also been isolated from Arabidopsis thaliana and its molecular function confirmed through functional complementation of L-aspartate oxidase deficient E. coli mutants (nadB-) [PMID 16698895]. It should be pointed out that the catalyzed reaction differs from the enzyme of the same name, assigned to EC 1.4.3.16, which deaminates L-aspartate forming oxaloacetate and NH3. Comparable to the L-aspartate oxidase of Arabidopsis thaliana the quinolinate synthase (QS) of this plant has been identified using a genomic approach. It could be demonstrated that the recombinant protein complemented quinolinate synthase deficient E. coli mutants (nadA-) as well as the embryo-lethal phenotype of the homozygous allele in Arabidopsis [PMID 16698895]. The third reaction in the early steps of NAD biosynthesis from L-aspartate is catalyzed by quinolinate phosphoribosyltransferase (QPRtase) which has been isolated and characterized from different plants [PMID 4422841] [PMID 11198422] [PMID 16698895]. The enzyme catalyzes the formation of nicotinate mononucleotide (NaMN) the first intermediate that is also a component of the NAD recycling cycle [PMID 16714307]. The activity of the last two enzymes of the pathway, nicotinic-acid mononucleotide adenylyltransferase (NaMN-AT) and NAD synthase (NAD-S) has been determined in tobacco. For Arabidopsis thaliana those enzymes have been shown to exist as homologs in the genome, each of them encoded by a single gene [PMID 16698895] [PMID 14977569] but their biochemical function remains to be confirmed.

Reaction steps:
1. L-aspartate + dioxygen => H+ + 2-iminosuccinate + hydrogen peroxide (EC 1.4.3.16; L-ASPARTATE-OXID-RXN)
   enzyme: L-aspartate oxidase, encoded by p5.00_sc00063_p0035
2. 2-iminosuccinate + glycerone phosphate => quinolinate + 2 H2O + phosphate (EC 2.5.1.72; QUINOLINATE-SYNTHA-RXN)
   enzyme: quinolinate synthase, encoded by p5.00_sc08050_p0001, p5.00_sc00073_p0036, p5.00_sc00256_p0008, p5.00_sc00583_p0001
3. 5-phospho-α-D-ribose 1-diphosphate + quinolinate + 2 H+ => β-nicotinate D-ribonucleotide + diphosphate + CO2 (EC 2.4.2.19; QUINOPRIBOTRANS-RXN)
   enzyme: quinolinate phosphoribosyltransferase (decarboxylating), encoded by p5.00_sc00014_p0230
4. β-nicotinate D-ribonucleotide + ATP + H+ => nicotinate adenine dinucleotide + diphosphate (EC 2.7.7.18; NICONUCADENYLYLTRAN-RXN)
   enzyme: nicotinate-mononucleotide adenylyltransferase, encoded by p5.00_sc00076_p0093
5. ammonium + ATP + nicotinate adenine dinucleotide => H+ + AMP + diphosphate + NAD+ (EC 6.3.1.5; NAD-SYNTH-NH3-RXN)
   no enzyme is linked to this step in the database
6. ATP + nicotinate adenine dinucleotide + L-glutamine + H2O => H+ + L-glutamate + AMP + diphosphate + NAD+ (EC 6.3.5.1; NAD-SYNTH-GLN-RXN)
   enzyme: NAD+ synthetase, glutamine dependent, encoded by p5.00_sc00006_p0154
   follows step 4

Genes (8): p5.00_sc00063_p0035, p5.00_sc08050_p0001, p5.00_sc00073_p0036, p5.00_sc00256_p0008, p5.00_sc00583_p0001, p5.00_sc00014_p0230, p5.00_sc00076_p0093, p5.00_sc00006_p0154
